L-phenylalanine biosynthesis in Plectonema cf. radiosum LEGE 06105

Class: Amino-acid biosynthesis. Proteins placed by automatic annotation (unreviewed entries).

Sub-pathway: phenylpyruvate from prephenate
Step 1 of 1: prephenate dehydratase (EC 4.2.1.51). Genes: pheA (IQ247_19615, A0A8J7K2Y3)
  prephenate + H(+) = 3-phenylpyruvate + CO2 + H2O [RHEA:21648]
